FMN biosynthesis in Mucor saturninus

Class: Cofactor biosynthesis. Proteins placed by automatic annotation (unreviewed entries).

Other members. Genes: INT47_001312 (A0A8H7QNV3), INT47_001682 (A0A8H7RLC6)
